# Tyrosine metabolism - Thermosipho sp. 1070
KEGG pathway ther00350
Organism: Thermosipho sp. 1070 (Prokaryotes > Bacteria > Thermotogota > Thermosipho)
Genes are placed on KEGG's reference pathway by orthology. The organism may not use every step.
Class: Metabolism > Amino acid metabolism

Reactions
- L-Tyrosine <=> 3-(4-Hydroxyphenyl)pyruvate. L-Tyrosine + 2-Oxoglutarate <=> 3-(4-Hydroxyphenyl)pyruvate + L-Glutamate (R00734, EC 2.6.1.1, 2.6.1.9). Catalysed by aspartate aminotransferase: Y592_07115, Y592_03290; histidinol-phosphate aminotransferase: Y592_05155.
